Histidine biosynthesis in Basfia succiniciproducens JF4016

Genome GCF_011455875.1 (Gammaproteobacteria); 10 of 11 orthologous groups present.

- PrsA, Phosphoribosylpyrophosphate synthetase (COG0462; EC 2.7.6.1): A4G13_RS05155 (WP_011200709.1, 316 aa)
- HisG, ATP phosphoribosyltransferase (COG0040; EC 2.4.2.17): A4G13_RS06800 (WP_090656164.1, 299 aa)
- HisI2, Phosphoribosyl-ATP pyrophosphohydrolase (COG0140; EC 3.6.1.31): A4G13_RS06730 (WP_090656750.1, 213 aa)
- HisI1, Phosphoribosyl-AMP cyclohydrolase (COG0139; EC 3.5.4.19): A4G13_RS06730 (WP_090656750.1, 213 aa)
- HisA, Phosphoribosylformimino-5-aminoimidazole carboxamide ribonucleotide (ProFAR) isomerase (COG0106; EC 5.3.1.16): A4G13_RS06740 (WP_090656752.1, 249 aa)
- HisF, Imidazole glycerol-phosphate, synthase subunit (COG0107; EC 4.3.2.10): A4G13_RS06735 (WP_090656751.1, 257 aa)
- HisH, Imidazole glycerol-phosphate synthase, glutamine amidotransferase subunit (COG0118; EC 4.3.2.10): A4G13_RS06750 (WP_090656756.1, 197 aa)
- HisB2, Imidazole glycerol-phosphate dehydratase (COG0131; EC 4.2.1.19): A4G13_RS06785 (WP_090656155.1, 365 aa)
- HisB1/GmhB, Histidinol phosphatase, HAD superfamily (COG0241; EC 3.1.3.15): A4G13_RS00035 (WP_090654231.1, 184 aa), A4G13_RS06785 (WP_090656155.1, 365 aa)
- HisD, Histidinol dehydrogenase (COG0141; EC 1.1.1.23): A4G13_RS06795 (WP_090656161.1, 428 aa)
Not found in this genome: HIS2 (COG1387)
